# Carbohydrate metabolism > gluconeogenesis > phosphoenolpyruvate carboxykinase

Organism: Lupinus albus
Source: MapMan bin assignment (PLAZA 5.0)

Genes assigned to this bin (5):
Lalb_Chr05g0228821, Lalb_Chr08g0242701, Lalb_Chr16g0392061, Lalb_Chr05g0216151, Lalb_Chr09g0325731

Identifier: 3.10.1
Parent bin: Carbohydrate metabolism > gluconeogenesis
